Phosphatidylglycerol biosynthesis in Modicisalibacter ilicicola DSM 19980

Class: Phospholipid metabolism. Proteins placed by automatic annotation (unreviewed entries).

Sub-pathway: phosphatidylglycerol from CDP-diacylglycerol
Step 2 of 2: phosphatidylglycerophosphatase (EC 3.1.3.27). Genes: SAMN02745148_00240 (A0A1M4SVC2)
  a 1,2-diacyl-sn-glycero-3-phospho-(1'-sn-glycero-3'-phosphate) + H2O = a 1,2-diacyl-sn-glycero-3-phospho-(1'-sn-glycerol) + phosphate [RHEA:33751]
